Transferases: transferring aldehyde or ketonic groups (EC 2.2) in the metabolic network bigg_iYO844 of Bacillus subtilis (strain 168)

- Transketolase (TKT1): alpha-D-ribofuranose 5-phosphate + D-xylulose 5-phosphate <=> glyceraldehyde 3-phosphate + D-sedoheptulose 7-phosphate [cytoplasm]. Genes: tktA. EC 2.2.1.1
- Acetolactate synthase (ACLS): H(+) + 2 pyruvate => (2S)-2-acetolactate + CO2 [cytoplasm]. Genes: (ilvB and ilvH) or alsS. EC 2.2.1.6
- 2 succinyl 6 hydroxy 2 4 cyclohexadiene 1 carboxylate synthase (2S6HCCi): 2-oxoglutarate + 3 H(+) + isochorismate => 2-succinyl-6-hydroxycyclohexa-2,4-diene-1-carboxylic acid + CO2 + pyruvate [cytoplasm]. Genes: menD. EC 2.2.1.9
- 2-aceto-2-hydroxybutanoate synthase (ACHBS): 2-oxobutanoate + H(+) + pyruvate => CO2 + (S)-2-ethyl-2-hydroxy-3-oxobutanoate [cytoplasm]. Genes: (ilvB and ilvH) or alsS. EC 2.2.1.6
- Transketolase (TKT2): beta-D-fructose 6-phosphate + glyceraldehyde 3-phosphate <=> D-xylulose 5-phosphate + 2 H(+) + D-erythrose 4-phosphate [cytoplasm]. Genes: tktA. EC 2.2.1.1
- Transaldolase (TALA): beta-D-fructose 6-phosphate + 2 H(+) + D-erythrose 4-phosphate <=> glyceraldehyde 3-phosphate + D-sedoheptulose 7-phosphate [cytoplasm]. Genes: tal. EC 2.2.1.2
- 1-deoxy-D-xylulose 5-phosphate synthase (DXPS): glyceraldehyde 3-phosphate + pyruvate => CO2 + H(+) + 1-deoxy-D-xylulose 5-phosphate [cytoplasm]. Genes: dxs. EC 2.2.1.7
